# Protein homeostasis > ubiquitin-proteasome system > ubiquitin-fold protein conjugation > Cullin-based ubiquitylation complexes > CUL4-DDB1 E3 ubiquitin ligase complexes > substrate adaptor activities > COP1-SPA substrate adaptor subcomplex

Organism: Glycine max
Source: MapMan bin assignment (PLAZA 5.0)

Protein homeostasis > ubiquitin-proteasome system > ubiquitin-fold protein conjugation > Cullin-based ubiquitylation complexes > CUL4-DDB1 E3 ubiquitin ligase complexes > substrate adaptor activities > COP1-SPA substrate adaptor subcomplex > component COP1 (2):
LOC100788171, LOC100813745

Protein homeostasis > ubiquitin-proteasome system > ubiquitin-fold protein conjugation > Cullin-based ubiquitylation complexes > CUL4-DDB1 E3 ubiquitin ligase complexes > substrate adaptor activities > COP1-SPA substrate adaptor subcomplex > regulator component SPA (8):
LOC100776980 LOC100802144 LOC100811457 LOC100784300 LOC100813452 LOC100799267 LOC100778303 LOC100784064

Identifier: 19.2.2.8.3.4.4
Parent bin: Protein homeostasis > ubiquitin-proteasome system > ubiquitin-fold protein conjugation > Cullin-based ubiquitylation complexes > CUL4-DDB1 E3 ubiquitin ligase complexes > substrate adaptor activities
Child terms with annotated genes: Protein homeostasis > ubiquitin-proteasome system > ubiquitin-fold protein conjugation > Cullin-based ubiquitylation complexes > CUL4-DDB1 E3 ubiquitin ligase complexes > substrate adaptor activities > COP1-SPA substrate adaptor subcomplex > component COP1 (2); Protein homeostasis > ubiquitin-proteasome system > ubiquitin-fold protein conjugation > Cullin-based ubiquitylation complexes > CUL4-DDB1 E3 ubiquitin ligase complexes > substrate adaptor activities > COP1-SPA substrate adaptor subcomplex > regulator component SPA (8)
